Organism: Comamonas serinivorans. Proteins placed by automatic annotation (unreviewed entries).

Sub-pathway: S-adenosyl-L-methionine from L-methionine
Step 1 of 1: methionine adenosyltransferase (EC 2.5.1.6). Genes: metK (CCO03_17745, A0A1Y0ERP7)
  L-methionine + ATP + H2O = S-adenosyl-L-methionine + phosphate + diphosphate [RHEA:21080]

Pathway: S-adenosyl-L-methionine biosynthesis (amino-acid biosynthesis) in Comamonas serinivorans.
